Organism: Lolium perenne
Source: MapMan bin assignment (PLAZA 5.0)

Component FtsZ2 (2):
V3.Lp_chr1_0G16068, V3.Lp_chr2_0G15376

MapMan bin: Cell cycle organisation > organelle division > plastid division > FtsZ prokaryotic-tubulin filaments
Identifier: 13.6.1.1
Parent bin: Cell cycle organisation > organelle division > plastid division
Child terms with annotated genes: Cell cycle organisation > organelle division > plastid division > FtsZ prokaryotic-tubulin filaments > component FtsZ2 (2)
